Methylglyoxal degradation in Erythrobacter litoralis

Class: Secondary metabolite metabolism. Proteins placed by automatic annotation (unreviewed entries).

Sub-pathway: (R)-lactate from methylglyoxal
Step 2 of 2: hydroxyacylglutathione hydrolase (EC 3.1.2.6). Genes: gloB (EH32_15085, A0A074MCP0)
  an S-(2-hydroxyacyl)glutathione + H2O = a 2-hydroxy carboxylate + glutathione + H(+) [RHEA:21864]
